# RNA processing > pre-mRNA splicing > spliceosome-associated non-snRNP MOS4-associated complex (MAC) > associated components > component SYF2

Organism: Solanum lycopersicum
Source: MapMan bin assignment (PLAZA 5.0)

Genes assigned to this bin (3):
- LOC101245103 (pre-mRNA-splicing factor syf2)
- LOC101250425 (uncharacterized LOC101250425)
- Solyc08g067460.1

Identifier: 16.2.5.2.7
Parent bin: RNA processing > pre-mRNA splicing > spliceosome-associated non-snRNP MOS4-associated complex (MAC) > associated components
